Malonyl-CoA biosynthesis in Thalassovita mediterranea

Class: Lipid metabolism. Proteins placed by automatic annotation (unreviewed entries).

Sub-pathway: malonyl-CoA from acetyl-CoA
Step 1 of 1: biotin carboxylase (EC 6.3.4.14). Genes: accC (TM5383_00981, A0A0P1GN86)
  N(6)-biotinyl-L-lysyl-[protein] + hydrogencarbonate + ATP = N(6)-carboxybiotinyl-L-lysyl-[protein] + ADP + phosphate + H(+) [RHEA:13501]
Step 1 of 1: acetyl-CoA carboxytransferase (EC 2.1.3.15). Genes: accA (TM5383_00721, A0A0P1GND2), accD (TM5383_02549, A0A0P1GRX6)
  N(6)-carboxybiotinyl-L-lysyl-[protein] + acetyl-CoA = N(6)-biotinyl-L-lysyl-[protein] + malonyl-CoA [RHEA:54728]
